Organism: Nocardia terpenica. Proteins placed by automatic annotation (unreviewed entries).

Member: glycine hydroxymethyltransferase (EC 2.1.2.1). Genes: glyA (AWN90_00555, A0A161XDD1)
  (6R)-5,10-methylene-5,6,7,8-tetrahydrofolate + glycine + H2O = (6S)-5,6,7,8-tetrahydrofolate + L-serine [RHEA:15481]
Member: methylenetetrahydrofolate reductase (NADH) (EC 1.5.1.54); methylenetetrahydrofolate reductase [NAD(P)H] (EC 1.5.1.20). Genes: AWN90_34995 (A0A164MY20)
  (6S)-5-methyl-5,6,7,8-tetrahydrofolate + NAD(+) = (6R)-5,10-methylene-5,6,7,8-tetrahydrofolate + NADH + H(+) [RHEA:19821]
Member: methylenetetrahydrofolate dehydrogenase (NADP(+)) (EC 1.5.1.5); methenyltetrahydrofolate cyclohydrolase (EC 3.5.4.9). Genes: folD (AWN90_30700, A0A164M6K4)
  (6R)-5,10-methylene-5,6,7,8-tetrahydrofolate + NADP(+) = (6R)-5,10-methenyltetrahydrofolate + NADPH [RHEA:22812]
  (6R)-5,10-methenyltetrahydrofolate + H2O = (6R)-10-formyltetrahydrofolate + H(+) [RHEA:23700]

Pathway: tetrahydrofolate interconversion (one-carbon metabolism) in Nocardia terpenica.
